Organism: Homo sapiens

Components:
CSGALNACT1 (Chondroitin sulfate N-acetylgalactosaminyltransferase 1, UniProt Q8TDX6)
SPRR4 (Small proline-rich protein 4, UniProt Q96PI1)

hu.MAP: huMAP3_04730.1
Evidence: machine learning method evidence used in automatic assertion (ECO:0008004)

Complex: Predicted complex CSGALNACT1-SPRR4
Complex Portal accession: CPX-16307